Organism: Eragrostis curvula
Source: MapMan bin assignment (PLAZA 5.0)

Genes assigned to this bin (8):
EJB05_41160, EJB05_32917, EJB05_49244, EJB05_16913, EJB05_42558, EJB05_25025, EJB05_42578, EJB05_31932

MapMan bin: Photosynthesis > CAM/C4 photosynthesis > phosphoenolpyruvate (PEP) carboxylase activity > PEP carboxylase
Identifier: 1.4.1.1
Parent bin: Photosynthesis > CAM/C4 photosynthesis > phosphoenolpyruvate (PEP) carboxylase activity
